guanosine nucleotides degradation II

Organism: Capsella grandiflora
Source: CgrandifloraCyc enzyme list, placed on PMN pathways by enzyme name (computationally predicted pathway/genome database)

Reactions in order:
1. GMP + H2O => guanosine + phosphate (EC 3.1.3.5; RXN-7609)
   no enzyme is linked to this step in the database
2. guanosine + H2O => D-ribofuranose + guanine (EC 3.2.2.1; RXN0-366)
   no enzyme is linked to this step in the database
3. H+ + H2O + guanine => xanthine + ammonium (EC 3.5.4.3; GUANINE-DEAMINASE-RXN)
   enzyme: guanine deaminase, encoded by Cagra.1554s0001, Cagra.2179s0044
4. xanthine + NAD+ + H2O <=> urate + NADH + H+ (EC 1.17.1.4; RXN0-901)
   enzyme: xanthine:NAD+ oxidoreductase, encoded by Cagra.2350s0037

Genes (3): Cagra.1554s0001, Cagra.2179s0044, Cagra.2350s0037

Identifier: PWY-6606
Pathway class: Guanosine Nucleotide Degradation
Part of: superpathway of guanosine nucleotides degradation (plants)
Evidence in the reference record: computational

Summary (from the reference record of this pathway):
General Background The distinction between nucleoside degradation and salvage is not always straight forward. A general rule is that degradation pathways start with the nucleotide forms and convert them to simpler forms, eventually leading to complete mineralization, while salvage pathways start with either the nucleoside or the free base form, and convert those to the nucleotide forms. Nucleotide recycling is achieved by a combination of both types - a nucleotide is partially degraded via a degradation pathway, but the products are shuttled into a salvage pathway rather then towrds complete mineralization. About This Pathway In most plants, purine nucleotides are completely degraded to CO2 and ammonia via the ureides S-allantoin and allantoate. This degradation proceeds via the intermediates xanthine and urate. The initial step of GMP degradation in this pathway is the conversion of GMP to guanosine, which can be degraded to xanthine via guanine. The enzyme that converts guanosine to guanine, guanosine deaminase, has been reported in fungi [PMID 7551735] and green plants. A different route from guanosine to xanthine is described in guanosine nucleotides degradation I. xanthine is converted to urate by xanthine dehydrogenase [PMID 14726515], and the latter is converted to S-allantoin as described in urate degradation to allantoin. This plant/fungal pathway is very similar to that found in mammals. However, mammals do not have the enzyme guanosine deaminase (EC 3.5.4.15) and instead use purine nucleoside phosphorylase (EC 2.4.2.1) [PMID 14725335] (see pathway guanosine nucleotides degradation III).
